spermine biosynthesis

Organism: Tarenaya hassleriana
Source: SpiderflowerCyc enzyme list, placed on PMN pathways by enzyme name (computationally predicted pathway/genome database)

Reactions in order:
1. S-adenosyl-L-methionine + H+ => S-adenosyl 3-(methylsulfanyl)propylamine + CO2 (EC 4.1.1.50; SAMDECARB-RXN)
   enzyme: S-adenosylmethionine decarboxylase, encoded by LOC104818828, LOC104820958, LOC104802737, LOC104802999, LOC104805231
2. spermidine + S-adenosyl 3-(methylsulfanyl)propylamine => H+ + spermine + S-methyl-5'-thioadenosine (EC 2.5.1.22; SPERMINE-SYNTHASE-RXN)
   enzyme: spermine synthase, encoded by LOC104811216, LOC104800298, LOC104811928

Genes (8): LOC104818828, LOC104820958, LOC104802737, LOC104802999, LOC104805231, LOC104811216, LOC104800298, LOC104811928

Identifier: ARGSPECAT-PWY
Pathway class: Amide, Amidine, Amine, and Polyamine Biosynthesis
Part of: superpathway of polyamine biosynthesis
Linked pathways: spermine -> β-alanine biosynthesis; S-adenosyl-L-methionine -> S-adenosyl-L-methionine biosynthesis; spermidine -> spermidine biosynthesis I
Evidence in the reference record: experimental
References: PMID 3157043, 9573363

Summary (from the reference record of this pathway):
General Information: The polyamines (the most common of which are putrescine, spermidine and spermine) are a group of positively charged organic polycations that are involved in many biological processes, including binding to nucleic acids, stabilizing membranes, and stimulating several enzymes. In plants, polyamines have been involved in senescence and morphogenesis [PMID 11537482]. Their specific molecular functions in vivo are however not yet fully understood. putrescine and spermidine are found in all life forms, and spermine is found mostly in eukaryotes. spermine is formed by the addition of a propylamine moiety to spermidine, catalyzed by an aminopropyltransferase termed spermine synthase. The propylamine group is transferred from S-adenosyl 3-(methylthio)propylamine, which is produced by the action of the pyruvoyl-containing enzyme adenosylmethionine decarboxylase. The other product of the aminopropyltransferase reaction is S-methyl-5'-thioadenosine (MTA), which is recycled back to L-methionine.
